Molybdopterin biosynthesis in Hephaestia caeni

Class: Cofactor biosynthesis. Proteins placed by automatic annotation (unreviewed entries).

Member: molybdopterin synthase (EC 2.8.1.12). Genes: DFR49_1662 (A0A397PC62)
  2 [molybdopterin-synthase sulfur-carrier protein]-C-terminal-Gly-aminoethanethioate + cyclic pyranopterin phosphate + H2O = molybdopterin + 2 [molybdopterin-synthase sulfur-carrier protein]-C-terminal Gly-Gly + 2 H(+) [RHEA:26333]
Member: molybdopterin molybdotransferase (EC 2.10.1.1). Genes: DFR49_1480 (A0A397PD65)
  adenylyl-molybdopterin + molybdate = Mo-molybdopterin + AMP + H(+) [RHEA:35047]
Member: GTP 3',8-cyclase (EC 4.1.99.22). Genes: moaA (DFR49_0302, A0A397P888)
  GTP + AH2 + S-adenosyl-L-methionine = (8S)-3',8-cyclo-7,8-dihydroguanosine 5'-triphosphate + 5'-deoxyadenosine + L-methionine + A + H(+) [RHEA:49576]
Member: cyclic pyranopterin monophosphate synthase (EC 4.6.1.17). Genes: moaC (DFR49_1477, A0A397PI10)
  (8S)-3',8-cyclo-7,8-dihydroguanosine 5'-triphosphate = cyclic pyranopterin phosphate + diphosphate [RHEA:49580]
Other members. Genes: DFR49_0424 (A0A397P8K3)
